Organism: Eragrostis tef

Inferred computationally, by protein orthology, from the curated rice pathway; names of forms and residue numbers follow that pathway's proteins.

Steps, following the curated links (steps without a link are placed after those that make their inputs):

Reaction 1: OsBSU is phosphorylated
Equation: OsBSU -> Homologues of Phospho OsBSU
Takes place in: cytosol
Enzyme or catalyst: phosphorylated OsBSK [plasma membrane], protein serine/threonine kinase activity (EC 2.7.11.-)
Where:
  OsBSU = any of Homologues of OsBSU (LOC_Os05g05240), Homologues of OsBSU (LOC_Os12g42310)
  Homologues of OsBSU (LOC_Os05g05240) = any of Et_9A_062643, Et_9B_065206
  Homologues of OsBSU (LOC_Os12g42310) = any of Et_10A_000770, Et_10B_002881
  Homologues of Phospho OsBSU = any of phospho-Et_10A_000770, phospho-Et_10B_002881
  phospho-Et_10A_000770: with O-phospho-L-serine
  phospho-Et_10B_002881: with O-phospho-L-serine
  phosphorylated OsBSK = any of Homologues of Phospho BSK1, phospho-Et_1A_006824
  Homologues of Phospho BSK1 = any of phospho-Et_1B_011535, phospho-Et_1A_006677
  phospho-Et_1B_011535: with O-phospho-L-serine
  phospho-Et_1A_006677: with O-phospho-L-serine
  phospho-Et_1A_006824: with O-phospho-L-serine

Reaction 2: phosphorylated BSU transported to nucleus
Equation: Homologues of Phospho OsBSU [cytosol] -> Homologues of Phospho OsBSU [nucleoplasm]

Reaction 3: Phospho GSK is dephosphorylated
Equation: phosphorylated Homologues of GSK1 (LOC_Os01g10840) -> Homologues of GSK1 (LOC_Os01g10840)
Takes place in: nucleoplasm
Enzyme or catalyst: Homologues of Phospho OsBSU, phosphatase activity (EC 3.1.3)
Where:
  Homologues of GSK1 (LOC_Os01g10840) = any of Et_3A_023940, Et_3B_028573

Reaction 4: Phospho BZR/BES is dephosphorylated
Equation: phosphoprylated BZR/BES -> BZR/BES
Takes place in: nucleoplasm
Enzyme or catalyst: PP2A, phosphoprotein phosphatase activity (EC 3.1.3.55)
Where:
  phosphoprylated BZR/BES = any of Homologues of Phospho BES, Homologues of Phospho BZR1
  Homologues of Phospho BES = any of phospho-Et_5A_042081, phospho-Et_5B_045609
  phospho-Et_5A_042081: with O-phospho-L-serine
  phospho-Et_5B_045609: with O-phospho-L-serine
  Homologues of Phospho BZR1 = any of phospho-Et_3A_024004, phospho-Et_3B_028680
  phospho-Et_3A_024004: with O-phospho-L-serine
  phospho-Et_3B_028680: with O-phospho-L-serine
  BZR/BES = any of Homologues of BES like (LOC_Os07g39220), Homologues of BZR1 (LOC_Os01g10610), Homologues of BZR1 (LOC_Os02g13900)
  Homologues of BES like (LOC_Os07g39220) = any of Et_5A_042081, Et_5B_045609
  Homologues of BZR1 (LOC_Os01g10610) = any of Et_3A_024004, Et_3B_028680
  Homologues of BZR1 (LOC_Os02g13900) = any of Et_2B_022638, Et_2A_018575
  PP2A = any of Homologues of PP2A-Like (LOC_Os03g07150), Homologues of PP2A-like (LOC_Os01g49690), Homologues of PP2A-like (LOC_Os03g62730), Et_2A_015369, Homologues of PP2A-like (LOC_Os10g33680), Homologues of PP2A1 (LOC_Os06g36770), Homologues of PP2A2 (LOC_Os03g59060), Homologues of PP2A4 (LOC_Os10g27050)
  Homologues of PP2A-Like (LOC_Os03g07150) = any of Et_4A_034363, Et_4B_038442
  Homologues of PP2A-like (LOC_Os01g49690) = any of Et_3A_024711, Et_3B_029096
  Homologues of PP2A-like (LOC_Os03g62730) = any of Et_4B_038477, Et_4A_034336
  Homologues of PP2A-like (LOC_Os10g33680) = any of Et_1A_005939, Et_1B_010820
  Homologues of PP2A1 (LOC_Os06g36770) = any of Et_2B_021276, Et_2A_017279
  Homologues of PP2A2 (LOC_Os03g59060) = any of Et_4B_038246, Et_4A_034116
  Homologues of PP2A4 (LOC_Os10g27050) = any of Et_1B_011043, Et_1A_006162
Leads to: step 5

Reaction 5: Transcription of LIC
Outputs: Homologues of OsLIC
Takes place in: nucleoplasm
Where:
  Homologues of OsLIC = any of Et_2B_021415, Et_2A_017426

Reaction 6: 14-3-3 retains Phospho BZR/BES in cytosol
Equation: 14-3-3 + phosphoprylated BZR/BES -> 14-3-3/Phosphorylated BZR complex
Takes place in: cytosol
Negative regulators: 14-3-3/Phospho BKI1 complex
Where:
  14-3-3 = any of Homologues of 14-3-3 (LOC_Os01g11110), Homologues of 14-3-3 (LOC_Os02g36974), Homologues of 14-3-3 (LOC_Os04g38870), Homologues of 14-3-3 (LOC_Os08g37490), Homologues of 14-3-3 (LOC_Os11g34450), Homologues of 14-3-3 (LOC_Os11g39540)
  Homologues of 14-3-3 (LOC_Os01g11110) = any of Et_10A_000660, Et_10A_000661
  Homologues of 14-3-3 (LOC_Os02g36974) = any of Et_1B_013567, Et_1A_005447
  Homologues of 14-3-3 (LOC_Os04g38870) = any of Et_7B_055538, Et_7A_051219
  Homologues of 14-3-3 (LOC_Os08g37490) = any of Et_8A_058309, Et_8B_059929
  Homologues of 14-3-3 (LOC_Os11g34450) = any of Et_6B_048744, Et_6A_046638
  Homologues of 14-3-3 (LOC_Os11g39540) = any of Et_6A_046932, Et_6B_048971
  14-3-3/Phosphorylated BZR complex = complex of 14-3-3, phosphoprylated BZR/BES
  14-3-3/Phospho BKI1 complex = complex of 14-3-3, Ghost homologue of Phospho BKI1

Reaction 7: Transcription of BZR
Outputs: BZR/BES
Takes place in: nucleoplasm

Reaction 8: BZR/BES is phosphorylated
Equation: BZR/BES -> phosphoprylated BZR/BES
Takes place in: nucleoplasm
Enzyme or catalyst: Homologues of GSK1 (LOC_Os01g10840), protein serine/threonine kinase activity (EC 2.7.11.-)
Activators (+): 14-3-3/Phosphorylated BZR complex [cytosol]

Reaction 9: Phosphorylated BZR/BES transportd to the cytosol
Equation: phosphoprylated BZR/BES [nucleoplasm] -> phosphoprylated BZR/BES [cytosol]

Reaction 10: transcription of ILI1
Outputs: Homologues of ILI (LOC_Os04g54900)
Takes place in: nucleoplasm
Activators (+): BZR/BES
Negative regulators: Homologues of OsLIC
Where:
  Homologues of ILI (LOC_Os04g54900) = any of Et_7B_054544, Et_7A_051920

Reaction 11: transcription of IBH1
Outputs: Homologues of IBH1 (LOC_Os04g56500)
Takes place in: nucleoplasm
Activators (+): Homologues of OsLIC
Negative regulators: BZR/BES | Homologues of ILI (LOC_Os04g54900)
Where:
  Homologues of IBH1 (LOC_Os04g56500) = any of Et_7A_052820, Et_7B_055588

Reaction 12: BZR recruits TPR
Equation: BZR/BES + TPL/TPR -> BZR/TPR
Takes place in: nucleoplasm
Where:
  TPL/TPR = any of Homologues of TPL/TPR1 (Os01g0254100), Homologues of TPL/TPR2, Homologues of TPR3 (LOC_Os03g14980)
  Homologues of TPL/TPR1 (Os01g0254100) = any of Et_3B_030386, Et_3A_026015
  Homologues of TPL/TPR2 = any of Et_8B_059318, Et_8A_056953
  Homologues of TPR3 (LOC_Os03g14980) = any of Et_4B_039024, Et_4A_034863
  BZR/TPR = complex of BZR/BES, TPL/TPR

Reaction 13: BZR interacts with PIF4
Equation: BZR/BES + PIF4 like -> BZR/PIF4
Takes place in: nucleoplasm
Where:
  PIF4 like = any of Homologues of PIF like (LOC_Os12g41650), Homologues of PIF like (LOC_Os07g05010), Homologues of PIF like (LOC_Os03g56950)
  Homologues of PIF like (LOC_Os12g41650) = any of Et_10A_002147, Et_10B_003477
  Homologues of PIF like (LOC_Os07g05010) = any of Et_5B_044179, Et_5A_041508
  Homologues of PIF like (LOC_Os03g56950) = any of Et_4B_039685, Et_4A_033964
  BZR/PIF4 = complex of BZR/BES, PIF4 like

Reaction 14: Transcription of DLT
Outputs: Homologues of DLT (LOC_Os06g03710)
Takes place in: nucleoplasm
Where:
  Homologues of DLT (LOC_Os06g03710) = any of Et_2A_018848, Et_2B_022917

Reaction 15: Transcription of WRKY
Outputs: Homologues of WRKY 11 (LOC_Os01g436500)
Takes place in: nucleoplasm
Where:
  Homologues of WRKY 11 (LOC_Os01g436500) = any of Et_3A_024448, Et_3B_028832

Genes (64): Et_10A_000660, Et_10A_000661, Et_10A_000770, Et_10A_002147, Et_10B_002881, Et_10B_003477, Et_1A_005447, Et_1A_005939, Et_1A_006162, Et_1A_006677, Et_1A_006824, Et_1B_010820, Et_1B_011043, Et_1B_011535, Et_1B_013567, Et_2A_015369, Et_2A_017279, Et_2A_017426, Et_2A_018575, Et_2A_018848, Et_2B_021276, Et_2B_021415, Et_2B_022638, Et_2B_022917, Et_3A_023940, Et_3A_024004, Et_3A_024448, Et_3A_024711, Et_3A_026015, Et_3B_028573, Et_3B_028680, Et_3B_028832, Et_3B_029096, Et_3B_030386, Et_4A_033964, Et_4A_034116, Et_4A_034336, Et_4A_034363, Et_4A_034863, Et_4B_038246, Et_4B_038442, Et_4B_038477, Et_4B_039024, Et_4B_039685, Et_5A_041508, Et_5A_042081, Et_5B_044179, Et_5B_045609, Et_6A_046638, Et_6A_046932, Et_6B_048744, Et_6B_048971, Et_7A_051219, Et_7A_051920, Et_7A_052820, Et_7B_054544, Et_7B_055538, Et_7B_055588, Et_8A_056953, Et_8A_058309, Et_8B_059318, Et_8B_059929, Et_9A_062643, Et_9B_065206

These steps make up the pathway: Brassinosteroid signaling
Plant Reactome R-ETE-5632095; GO: brassinosteroid mediated signaling pathway (GO:0009742)

Parent pathway: Hormone signaling, transport, and metabolism; Regulation of seed size